Taurine and hypotaurine metabolism - Paraclostridium bifermentans
KEGG pathway pbif00430
Organism: Paraclostridium bifermentans (Prokaryotes > Bacteria > Clostridia > Paraclostridium)
The steps and any description are KEGG's general ones. This genome's genes are matched to them by orthology.
Only part of this genome's gene assignments is listed here.
Class: Metabolism > Metabolism of other amino acids

Phosphate acetyltransferase-acetate kinase pathway, acetyl-CoA => acetate (module M00579, complete in this genome)
(1) Acetyl-CoA <=> Acetyl phosphate. Acetyl-CoA + Orthophosphate <=> CoA + Acetyl phosphate (R00230, EC 2.3.1.8). Catalysed by putative phosphotransacetylase: KXZ80_13235.
(2) Acetyl phosphate <=> Acetate. ATP + Acetate <=> ADP + Acetyl phosphate (R00315, EC 2.7.2.1). Catalysed by acetate kinase: KXZ80_12780.

Further reactions
  L-Cysteate => Taurine. L-Cysteate <=> Taurine + CO2 (R01682, EC 4.1.1.15). Catalysed by glutamate decarboxylase: KXZ80_02465, KXZ80_02475, KXZ80_02485.
  L-Glutamate => 2-Oxoglutarate. L-Glutamate + NAD+ + H2O <=> 2-Oxoglutarate + Ammonia + NADH + H+ (R00243, EC 1.4.1.2). Catalysed by glutamate dehydrogenase: KXZ80_14940, KXZ80_16635.
  3-Sulfino-L-alanine => Hypotaurine. 3-Sulfino-L-alanine <=> Hypotaurine + CO2 (R02466, EC 4.1.1.15). Catalysed by glutamate decarboxylase: KXZ80_02465, KXZ80_02475, KXZ80_02485.

Modules complete in this genome
  Phosphate acetyltransferase-acetate kinase pathway, acetyl-CoA => acetate (M00579)
